Organism: Segatella baroniae F0067. Proteins placed by automatic annotation (unreviewed entries).

Sub-pathway: succinate from succinyl-CoA (ligase route)
Step 1 of 1: succinate--CoA ligase (ADP-forming) (EC 6.2.1.5); succinate--CoA ligase (GDP-forming) (EC 6.2.1.4). Genes: sucD (HMPREF9135_1634, U2P6R2), sucC (HMPREF9135_1633, U2QDJ3)
  succinate + ATP + CoA = succinyl-CoA + ADP + phosphate [RHEA:17661]
  GTP + succinate + CoA = succinyl-CoA + GDP + phosphate [RHEA:22120]

Pathway: tricarboxylic acid cycle (carbohydrate metabolism) in Segatella baroniae F0067.
